Pathway: Vitamin B6 metabolism - Sinorhizobium fredii HH103
KEGG pathway sfh00750
Organism: Sinorhizobium fredii HH103 (Prokaryotes > Bacteria > Alphaproteobacteria > Sinorhizobium)
Genes are placed on KEGG's reference pathway by orthology. The organism may not use every step.
Class: Metabolism > Metabolism of cofactors and vitamins

Pyridoxal phosphate biosynthesis, erythrose-4P => pyridoxal-P (module M00124, partly present)
1. D-Erythrose 4-phosphate <=> 4-Phospho-D-erythronate. Reaction R01825. No gene is listed for this step.
2. 4-Phospho-D-erythronate <=> 2-Oxo-3-hydroxy-4-phosphobutanoate. Reaction R04210. No gene is listed for this step.
3. 2-Oxo-3-hydroxy-4-phosphobutanoate <=> O-Phospho-4-hydroxy-L-threonine. O-Phospho-4-hydroxy-L-threonine + 2-Oxoglutarate <=> 2-Oxo-3-hydroxy-4-phosphobutanoate + L-Glutamate (R05085, EC 2.6.1.52). Catalysed by phosphoserine aminotransferase: serC (SFHH103_02741).
4. O-Phospho-4-hydroxy-L-threonine => 2-Amino-3-oxo-4-phosphonooxybutyrate. O-Phospho-4-hydroxy-L-threonine + NAD+ <=> 2-Amino-3-oxo-4-phosphonooxybutyrate + NADH + H+ (R05681, EC 1.1.1.262). Catalysed by 4-hydroxythreonine-4-phosphate dehydrogenase: SFHH103_06599, pdxA (SFHH103_00828), pdxA (SFHH103_05115).
5. 2-Amino-3-oxo-4-phosphonooxybutyrate => 3-Amino-2-oxopropyl phosphate. 2-Amino-3-oxo-4-phosphonooxybutyrate <=> 3-Amino-2-oxopropyl phosphate + CO2 (R07406, EC 1.1.1.262). Catalysed by 4-hydroxythreonine-4-phosphate dehydrogenase: SFHH103_06599, pdxA.
6. 3-Amino-2-oxopropyl phosphate => Pyridoxine phosphate. 3-Amino-2-oxopropyl phosphate + 1-Deoxy-D-xylulose 5-phosphate <=> Pyridoxine phosphate + Orthophosphate + 2 H2O (R05838, EC 2.6.99.2). Catalysed by pyridoxine 5-phosphate synthase: pdxJ (SFHH103_01924).
7. Pyridoxine phosphate => Pyridoxal phosphate. Pyridoxine phosphate + Oxygen <=> Hydrogen peroxide + Pyridoxal phosphate (R00278, EC 1.4.3.5). Catalysed by pyridoxamine 5'-phosphate oxidase: pdxH (SFHH103_00572).

Further reactions
  O-Phospho-4-hydroxy-L-threonine => 4-Hydroxy-L-threonine. O-Phospho-4-hydroxy-L-threonine + H2O <=> 4-Hydroxy-L-threonine + Orthophosphate (R05086, EC 4.2.3.1). Catalysed by threonine synthase: thrC (SFHH103_00598).
  Pyridoxal => Pyridoxal phosphate. ATP + Pyridoxal <=> ADP + Pyridoxal phosphate (R00174, EC 2.7.1.35). Catalysed by pyridoxine kinase: SFHH103_03472.
  Pyridoxine <=> Pyridoxal. Pyridoxine + Oxygen <=> Pyridoxal + Hydrogen peroxide (R01711, EC 1.4.3.5). Catalysed by pyridoxamine 5'-phosphate oxidase: pdxH.
  Pyridoxine => Pyridoxine phosphate. ATP + Pyridoxine <=> ADP + Pyridoxine phosphate (R01909, EC 2.7.1.35). Catalysed by pyridoxine kinase: SFHH103_03472.
  Pyridoxamine phosphate => Pyridoxal phosphate. Pyridoxamine phosphate + H2O + Oxygen <=> Pyridoxal phosphate + Ammonia + Hydrogen peroxide (R00277, EC 1.4.3.5). Catalysed by pyridoxamine 5'-phosphate oxidase: pdxH.
  Pyridoxamine <=> Pyridoxal. Pyridoxamine + H2O + Oxygen <=> Pyridoxal + Ammonia + Hydrogen peroxide (R01710, EC 1.4.3.5). Catalysed by pyridoxamine 5'-phosphate oxidase: pdxH.
  Pyridoxamine => Pyridoxamine phosphate. ATP + Pyridoxamine <=> ADP + Pyridoxamine phosphate (R02493, EC 2.7.1.35). Catalysed by pyridoxine kinase: SFHH103_03472.
